One subsystem of Geovibrio_thiophilus_DSM_11263 (FreilichLab/Supplementary_methanogenesis), a genome-scale metabolic model of Geovibrio thiophilus: 3 reactions and 3 genes.
The model file names no subsystems; reactions are grouped by the subsystem or pathway that their identifiers have in BiGG, VMH, KEGG or MetaCyc, so a group may be only a fragment of its pathway.

1. D fructose 1 6 bisphosphate D glyceraldehyde 3 phosphate lyase glycerone phosphate forming, EC 4.1.2.13
   D-fructose-1,6-bisphosphate <=> Glyceraldehyde3-phosphate + Glycerone-phosphate  (cytosol_0)
   Genes: fig_6666666_908551_peg_171

2. ATP:D-fructose-6-phosphate 1-phosphotransferase, EC 2.7.1.11
   D-fructose-6-phosphate + ATP <=> D-fructose-1,6-bisphosphate + ADP  (cytosol_0)
   Genes: fig_6666666_908551_peg_1500

3. D-Fructose-1,6-bisphosphate 1-phosphohydrolase, EC 3.1.3.11
   H2O + D-fructose-1,6-bisphosphate => H+ + D-fructose-6-phosphate + Phosphate  (cytosol_0)
   Genes: fig_6666666_908551_peg_1538

Subsystem: Methane metabolism